Organism: Xenopus tropicalis. Proteins placed by automatic annotation (unreviewed entries).

Member: glycine hydroxymethyltransferase (EC 2.1.2.1). Genes: shmt1 (TGas107h21.1-001, Q28CF2), shmt2 (Q68EQ3)
  (6R)-5,10-methylene-5,6,7,8-tetrahydrofolate + glycine + H2O = (6S)-5,6,7,8-tetrahydrofolate + L-serine [RHEA:15481]
Member: methylenetetrahydrofolate reductase (NADPH) (EC 1.5.1.53); methylenetetrahydrofolate reductase [NAD(P)H] (EC 1.5.1.20). Genes: mthfr (A4IIX8)
  (6S)-5-methyl-5,6,7,8-tetrahydrofolate + NADP(+) = (6R)-5,10-methylene-5,6,7,8-tetrahydrofolate + NADPH + H(+) [RHEA:19817]
Member: formate--tetrahydrofolate ligase (EC 6.3.4.3). Genes: mthfd1l (B0JZH4)
  (6S)-5,6,7,8-tetrahydrofolate + formate + ATP = (6R)-10-formyltetrahydrofolate + ADP + phosphate [RHEA:20221]
Member: methenyltetrahydrofolate cyclohydrolase (EC 3.5.4.9); formate--tetrahydrofolate ligase (EC 6.3.4.3). Genes: mthfd1 (TNeu036b14.1-001, Q28BS7), mthfd1 (Q66JJ9)
  (6R)-5,10-methenyltetrahydrofolate + H2O = (6R)-10-formyltetrahydrofolate + H(+) [RHEA:23700]
  (6S)-5,6,7,8-tetrahydrofolate + formate + ATP = (6R)-10-formyltetrahydrofolate + ADP + phosphate [RHEA:20221]
Other members. Genes: mthfd1 (A0A8J0PEN0), shmt2 (A0A8J0PEY7), shmt1 (A0A8J0PGQ6), mthfr (A0A8J0Q7X0), mthfd1l (A0A8J0QBK3)

Pathway: tetrahydrofolate interconversion (one-carbon metabolism) in Xenopus tropicalis.
